Glycerophospholipid metabolism in Ogataea polymorpha (part 2 of 4)
Subsystem of BIOMASS (hanpo-GEM), a genome-scale metabolic model of Ogataea polymorpha. It holds 557 reactions and 31 genes.

reaction | equation | compartment | EC | gene rule | PMID
r_2634: MLCL (2-16:1, 3-16:1, 4-16:1):PC (1-18:0, 2-18:1) acyltransferase, mitochondrial membrane | monolysocardiolipin (2-16:1, 3-16:1, 4-16:1) + phosphatidylcholine (1-18:0, 2-18:1) <=> cardiolipin (1-18:1, 2-16:1, 3-16:1, 4-16:1) + 1-acylglycerophosphocholine (18:0) | mitochondrial membrane | 2.3.1.23 | Hanpo2_17521 | -
r_2635: MLCL (2-16:1, 3-16:1, 4-16:1):PC (1-18:1, 2-18:1) acyltransferase, mitochondrial membrane | monolysocardiolipin (2-16:1, 3-16:1, 4-16:1) + phosphatidylcholine (1-18:1, 2-18:1) <=> cardiolipin (1-18:1, 2-16:1, 3-16:1, 4-16:1) + 1-acylglycerophosphocholine (18:1) | mitochondrial membrane | 2.3.1.23 | Hanpo2_17521 | -
r_2765: MLCL (1-18:1, 2-16:1, 4-16:1):PC (1-16:1, 2-16:1) acyltransferase, mitochondrial membrane | monolysocardiolipin (1-18:1, 2-16:1, 4-16:1) + phosphatidylcholine (1-16:1, 2-16:1) <=> cardiolipin (1-18:1, 2-16:1, 3-16:1, 4-16:1) + 1-acylglycerophosphocholine (16:1) | mitochondrial membrane | 2.3.1.23 | Hanpo2_17521 | -
r_2766: MLCL (1-18:1, 2-16:1, 4-16:1):PC (1-18:0, 2-16:1) acyltransferase, mitochondrial membrane | monolysocardiolipin (1-18:1, 2-16:1, 4-16:1) + phosphatidylcholine (1-18:0, 2-16:1) <=> cardiolipin (1-18:1, 2-16:1, 3-16:1, 4-16:1) + 1-acylglycerophosphocholine (18:0) | mitochondrial membrane | 2.3.1.23 | Hanpo2_17521 | -
r_2767: MLCL (1-18:1, 2-16:1, 4-16:1):PC (1-18:1, 2-16:1) acyltransferase, mitochondrial membrane | monolysocardiolipin (1-18:1, 2-16:1, 4-16:1) + phosphatidylcholine (1-18:1, 2-16:1) <=> cardiolipin (1-18:1, 2-16:1, 3-16:1, 4-16:1) + 1-acylglycerophosphocholine (18:1) | mitochondrial membrane | 2.3.1.23 | Hanpo2_17521 | -
r_2627: MLCL (2-16:1, 3-16:0, 4-16:1):PC (1-18:1, 2-18:1) acyltransferase, mitochondrial membrane | monolysocardiolipin (2-16:1, 3-16:0, 4-16:1) + phosphatidylcholine (1-18:1, 2-18:1) <=> cardiolipin (1-18:1, 2-16:1, 3-16:0, 4-16:1) + 1-acylglycerophosphocholine (18:1) | mitochondrial membrane | 2.3.1.23 | Hanpo2_17521 | -
r_2624: MLCL (2-16:1, 3-16:0, 4-16:1):PC (1-16:0, 2-18:1) acyltransferase, mitochondrial membrane | monolysocardiolipin (2-16:1, 3-16:0, 4-16:1) + phosphatidylcholine (1-16:0, 2-18:1) <=> cardiolipin (1-18:1, 2-16:1, 3-16:0, 4-16:1) + 1-acylglycerophosphocholine (16:0) | mitochondrial membrane | 2.3.1.23 | Hanpo2_17521 | -
r_2625: MLCL (2-16:1, 3-16:0, 4-16:1):PC (1-16:1, 2-18:1) acyltransferase, mitochondrial membrane | monolysocardiolipin (2-16:1, 3-16:0, 4-16:1) + phosphatidylcholine (1-16:1, 2-18:1) <=> cardiolipin (1-18:1, 2-16:1, 3-16:0, 4-16:1) + 1-acylglycerophosphocholine (16:1) | mitochondrial membrane | 2.3.1.23 | Hanpo2_17521 | -
r_2637: MLCL (2-16:1, 3-18:0, 4-16:1):PC (1-16:1, 2-16:1) acyltransferase, mitochondrial membrane | monolysocardiolipin (2-16:1, 3-18:0, 4-16:1) + phosphatidylcholine (1-16:1, 2-16:1) <=> cardiolipin (1-16:1, 2-16:1, 3-18:0, 4-16:1) + 1-acylglycerophosphocholine (16:1) | mitochondrial membrane | 2.3.1.23 | Hanpo2_17521 | -
r_2606: CL (1-16:1, 2-16:1, 3-18:0, 4-16:1) phospholipase (3-position), mitochondrial membrane | H2O + cardiolipin (1-16:1, 2-16:1, 3-18:0, 4-16:1) => H+ + stearate + monolysocardiolipin (1-16:1, 2-16:1, 4-16:1) | mitochondrial membrane | 3.5.1.- | Hanpo2_44972 | -
r_2736: MLCL (1-16:1, 2-16:1, 4-16:1):PC (1-16:0, 2-18:1) acyltransferase, mitochondrial membrane | monolysocardiolipin (1-16:1, 2-16:1, 4-16:1) + phosphatidylcholine (1-16:0, 2-18:1) <=> cardiolipin (1-16:1, 2-16:1, 3-18:1, 4-16:1) + 1-acylglycerophosphocholine (16:0) | mitochondrial membrane | 2.3.1.23 | Hanpo2_17521 | -
r_2644: MLCL (2-16:1, 3-18:1, 4-16:1):PC (1-16:0, 2-16:1) acyltransferase, mitochondrial membrane | monolysocardiolipin (2-16:1, 3-18:1, 4-16:1) + phosphatidylcholine (1-16:0, 2-16:1) <=> cardiolipin (1-16:1, 2-16:1, 3-18:1, 4-16:1) + 1-acylglycerophosphocholine (16:0) | mitochondrial membrane | 2.3.1.23 | Hanpo2_17521 | -
r_2645: MLCL (2-16:1, 3-18:1, 4-16:1):PC (1-16:1, 2-16:1) acyltransferase, mitochondrial membrane | monolysocardiolipin (2-16:1, 3-18:1, 4-16:1) + phosphatidylcholine (1-16:1, 2-16:1) <=> cardiolipin (1-16:1, 2-16:1, 3-18:1, 4-16:1) + 1-acylglycerophosphocholine (16:1) | mitochondrial membrane | 2.3.1.23 | Hanpo2_17521 | -
r_2646: MLCL (2-16:1, 3-18:1, 4-16:1):PC (1-18:0, 2-16:1) acyltransferase, mitochondrial membrane | monolysocardiolipin (2-16:1, 3-18:1, 4-16:1) + phosphatidylcholine (1-18:0, 2-16:1) <=> cardiolipin (1-16:1, 2-16:1, 3-18:1, 4-16:1) + 1-acylglycerophosphocholine (18:0) | mitochondrial membrane | 2.3.1.23 | Hanpo2_17521 | -
r_2647: MLCL (2-16:1, 3-18:1, 4-16:1):PC (1-18:1, 2-16:1) acyltransferase, mitochondrial membrane | monolysocardiolipin (2-16:1, 3-18:1, 4-16:1) + phosphatidylcholine (1-18:1, 2-16:1) <=> cardiolipin (1-16:1, 2-16:1, 3-18:1, 4-16:1) + 1-acylglycerophosphocholine (18:1) | mitochondrial membrane | 2.3.1.23 | Hanpo2_17521 | -
r_2737: MLCL (1-16:1, 2-16:1, 4-16:1):PC (1-16:1, 2-18:1) acyltransferase, mitochondrial membrane | monolysocardiolipin (1-16:1, 2-16:1, 4-16:1) + phosphatidylcholine (1-16:1, 2-18:1) <=> cardiolipin (1-16:1, 2-16:1, 3-18:1, 4-16:1) + 1-acylglycerophosphocholine (16:1) | mitochondrial membrane | 2.3.1.23 | Hanpo2_17521 | -
r_2738: MLCL (1-16:1, 2-16:1, 4-16:1):PC (1-18:0, 2-18:1) acyltransferase, mitochondrial membrane | monolysocardiolipin (1-16:1, 2-16:1, 4-16:1) + phosphatidylcholine (1-18:0, 2-18:1) <=> cardiolipin (1-16:1, 2-16:1, 3-18:1, 4-16:1) + 1-acylglycerophosphocholine (18:0) | mitochondrial membrane | 2.3.1.23 | Hanpo2_17521 | -
r_2739: MLCL (1-16:1, 2-16:1, 4-16:1):PC (1-18:1, 2-18:1) acyltransferase, mitochondrial membrane | monolysocardiolipin (1-16:1, 2-16:1, 4-16:1) + phosphatidylcholine (1-18:1, 2-18:1) <=> cardiolipin (1-16:1, 2-16:1, 3-18:1, 4-16:1) + 1-acylglycerophosphocholine (18:1) | mitochondrial membrane | 2.3.1.23 | Hanpo2_17521 | -
r_2639: MLCL (2-16:1, 3-18:0, 4-16:1):PC (1-18:1, 2-16:1) acyltransferase, mitochondrial membrane | monolysocardiolipin (2-16:1, 3-18:0, 4-16:1) + phosphatidylcholine (1-18:1, 2-16:1) <=> cardiolipin (1-16:1, 2-16:1, 3-18:0, 4-16:1) + 1-acylglycerophosphocholine (18:1) | mitochondrial membrane | 2.3.1.23 | Hanpo2_17521 | -
r_2636: MLCL (2-16:1, 3-18:0, 4-16:1):PC (1-16:0, 2-16:1) acyltransferase, mitochondrial membrane | monolysocardiolipin (2-16:1, 3-18:0, 4-16:1) + phosphatidylcholine (1-16:0, 2-16:1) <=> cardiolipin (1-16:1, 2-16:1, 3-18:0, 4-16:1) + 1-acylglycerophosphocholine (16:0) | mitochondrial membrane | 2.3.1.23 | Hanpo2_17521 | -
r_2638: MLCL (2-16:1, 3-18:0, 4-16:1):PC (1-18:0, 2-16:1) acyltransferase, mitochondrial membrane | monolysocardiolipin (2-16:1, 3-18:0, 4-16:1) + phosphatidylcholine (1-18:0, 2-16:1) <=> cardiolipin (1-16:1, 2-16:1, 3-18:0, 4-16:1) + 1-acylglycerophosphocholine (18:0) | mitochondrial membrane | 2.3.1.23 | Hanpo2_17521 | -
r_2642: MLCL (2-16:1, 3-18:0, 4-16:1):PC (1-18:0, 2-18:1) acyltransferase, mitochondrial membrane | monolysocardiolipin (2-16:1, 3-18:0, 4-16:1) + phosphatidylcholine (1-18:0, 2-18:1) <=> cardiolipin (1-18:1, 2-16:1, 3-18:0, 4-16:1) + 1-acylglycerophosphocholine (18:0) | mitochondrial membrane | 2.3.1.23 | Hanpo2_17521 | -
r_2612: CL (1-18:1, 2-16:1, 3-18:0, 4-16:1) phospholipase (3-position), mitochondrial membrane | H2O + cardiolipin (1-18:1, 2-16:1, 3-18:0, 4-16:1) => H+ + stearate + monolysocardiolipin (1-18:1, 2-16:1, 4-16:1) | mitochondrial membrane | 3.5.1.- | Hanpo2_44972 | -
r_2768: MLCL (1-18:1, 2-16:1, 4-16:1):PC (1-16:0, 2-18:1) acyltransferase, mitochondrial membrane | monolysocardiolipin (1-18:1, 2-16:1, 4-16:1) + phosphatidylcholine (1-16:0, 2-18:1) <=> cardiolipin (1-18:1, 2-16:1, 3-18:1, 4-16:1) + 1-acylglycerophosphocholine (16:0) | mitochondrial membrane | 2.3.1.23 | Hanpo2_17521 | -
r_2648: MLCL (2-16:1, 3-18:1, 4-16:1):PC (1-16:0, 2-18:1) acyltransferase, mitochondrial membrane | monolysocardiolipin (2-16:1, 3-18:1, 4-16:1) + phosphatidylcholine (1-16:0, 2-18:1) <=> cardiolipin (1-18:1, 2-16:1, 3-18:1, 4-16:1) + 1-acylglycerophosphocholine (16:0) | mitochondrial membrane | 2.3.1.23 | Hanpo2_17521 | -
r_2649: MLCL (2-16:1, 3-18:1, 4-16:1):PC (1-16:1, 2-18:1) acyltransferase, mitochondrial membrane | monolysocardiolipin (2-16:1, 3-18:1, 4-16:1) + phosphatidylcholine (1-16:1, 2-18:1) <=> cardiolipin (1-18:1, 2-16:1, 3-18:1, 4-16:1) + 1-acylglycerophosphocholine (16:1) | mitochondrial membrane | 2.3.1.23 | Hanpo2_17521 | -
r_2650: MLCL (2-16:1, 3-18:1, 4-16:1):PC (1-18:0, 2-18:1) acyltransferase, mitochondrial membrane | monolysocardiolipin (2-16:1, 3-18:1, 4-16:1) + phosphatidylcholine (1-18:0, 2-18:1) <=> cardiolipin (1-18:1, 2-16:1, 3-18:1, 4-16:1) + 1-acylglycerophosphocholine (18:0) | mitochondrial membrane | 2.3.1.23 | Hanpo2_17521 | -
r_2651: MLCL (2-16:1, 3-18:1, 4-16:1):PC (1-18:1, 2-18:1) acyltransferase, mitochondrial membrane | monolysocardiolipin (2-16:1, 3-18:1, 4-16:1) + phosphatidylcholine (1-18:1, 2-18:1) <=> cardiolipin (1-18:1, 2-16:1, 3-18:1, 4-16:1) + 1-acylglycerophosphocholine (18:1) | mitochondrial membrane | 2.3.1.23 | Hanpo2_17521 | -
r_2769: MLCL (1-18:1, 2-16:1, 4-16:1):PC (1-16:1, 2-18:1) acyltransferase, mitochondrial membrane | monolysocardiolipin (1-18:1, 2-16:1, 4-16:1) + phosphatidylcholine (1-16:1, 2-18:1) <=> cardiolipin (1-18:1, 2-16:1, 3-18:1, 4-16:1) + 1-acylglycerophosphocholine (16:1) | mitochondrial membrane | 2.3.1.23 | Hanpo2_17521 | -
r_2770: MLCL (1-18:1, 2-16:1, 4-16:1):PC (1-18:0, 2-18:1) acyltransferase, mitochondrial membrane | monolysocardiolipin (1-18:1, 2-16:1, 4-16:1) + phosphatidylcholine (1-18:0, 2-18:1) <=> cardiolipin (1-18:1, 2-16:1, 3-18:1, 4-16:1) + 1-acylglycerophosphocholine (18:0) | mitochondrial membrane | 2.3.1.23 | Hanpo2_17521 | -
r_2771: MLCL (1-18:1, 2-16:1, 4-16:1):PC (1-18:1, 2-18:1) acyltransferase, mitochondrial membrane | monolysocardiolipin (1-18:1, 2-16:1, 4-16:1) + phosphatidylcholine (1-18:1, 2-18:1) <=> cardiolipin (1-18:1, 2-16:1, 3-18:1, 4-16:1) + 1-acylglycerophosphocholine (18:1) | mitochondrial membrane | 2.3.1.23 | Hanpo2_17521 | -
r_2643: MLCL (2-16:1, 3-18:0, 4-16:1):PC (1-18:1, 2-18:1) acyltransferase, mitochondrial membrane | monolysocardiolipin (2-16:1, 3-18:0, 4-16:1) + phosphatidylcholine (1-18:1, 2-18:1) <=> cardiolipin (1-18:1, 2-16:1, 3-18:0, 4-16:1) + 1-acylglycerophosphocholine (18:1) | mitochondrial membrane | 2.3.1.23 | Hanpo2_17521 | -
r_2640: MLCL (2-16:1, 3-18:0, 4-16:1):PC (1-16:0, 2-18:1) acyltransferase, mitochondrial membrane | monolysocardiolipin (2-16:1, 3-18:0, 4-16:1) + phosphatidylcholine (1-16:0, 2-18:1) <=> cardiolipin (1-18:1, 2-16:1, 3-18:0, 4-16:1) + 1-acylglycerophosphocholine (16:0) | mitochondrial membrane | 2.3.1.23 | Hanpo2_17521 | -
r_2641: MLCL (2-16:1, 3-18:0, 4-16:1):PC (1-16:1, 2-18:1) acyltransferase, mitochondrial membrane | monolysocardiolipin (2-16:1, 3-18:0, 4-16:1) + phosphatidylcholine (1-16:1, 2-18:1) <=> cardiolipin (1-18:1, 2-16:1, 3-18:0, 4-16:1) + 1-acylglycerophosphocholine (16:1) | mitochondrial membrane | 2.3.1.23 | Hanpo2_17521 | -
r_2653: MLCL (2-16:1, 3-16:0, 4-18:1):PC (1-16:1, 2-16:1) acyltransferase, mitochondrial membrane | monolysocardiolipin (2-16:1, 3-16:0, 4-18:1) + phosphatidylcholine (1-16:1, 2-16:1) <=> cardiolipin (1-16:1, 2-16:1, 3-16:0, 4-18:1) + 1-acylglycerophosphocholine (16:1) | mitochondrial membrane | 2.3.1.23 | Hanpo2_17521 | -
r_2607: CL (1-16:1, 2-16:1, 3-16:0, 4-18:1) phospholipase (3-position), mitochondrial membrane | H2O + cardiolipin (1-16:1, 2-16:1, 3-16:0, 4-18:1) => H+ + palmitate + monolysocardiolipin (1-16:1, 2-16:1, 4-18:1) | mitochondrial membrane | 3.5.1.- | Hanpo2_44972 | -
r_2740: MLCL (1-16:1, 2-16:1, 4-18:1):PC (1-16:0, 2-16:1) acyltransferase, mitochondrial membrane | monolysocardiolipin (1-16:1, 2-16:1, 4-18:1) + phosphatidylcholine (1-16:0, 2-16:1) <=> cardiolipin (1-16:1, 2-16:1, 3-16:1, 4-18:1) + 1-acylglycerophosphocholine (16:0) | mitochondrial membrane | 2.3.1.23 | Hanpo2_17521 | -
r_2660: MLCL (2-16:1, 3-16:1, 4-18:1):PC (1-16:0, 2-16:1) acyltransferase, mitochondrial membrane | monolysocardiolipin (2-16:1, 3-16:1, 4-18:1) + phosphatidylcholine (1-16:0, 2-16:1) <=> cardiolipin (1-16:1, 2-16:1, 3-16:1, 4-18:1) + 1-acylglycerophosphocholine (16:0) | mitochondrial membrane | 2.3.1.23 | Hanpo2_17521 | -
r_2661: MLCL (2-16:1, 3-16:1, 4-18:1):PC (1-16:1, 2-16:1) acyltransferase, mitochondrial membrane | monolysocardiolipin (2-16:1, 3-16:1, 4-18:1) + phosphatidylcholine (1-16:1, 2-16:1) <=> cardiolipin (1-16:1, 2-16:1, 3-16:1, 4-18:1) + 1-acylglycerophosphocholine (16:1) | mitochondrial membrane | 2.3.1.23 | Hanpo2_17521 | -
r_2662: MLCL (2-16:1, 3-16:1, 4-18:1):PC (1-18:0, 2-16:1) acyltransferase, mitochondrial membrane | monolysocardiolipin (2-16:1, 3-16:1, 4-18:1) + phosphatidylcholine (1-18:0, 2-16:1) <=> cardiolipin (1-16:1, 2-16:1, 3-16:1, 4-18:1) + 1-acylglycerophosphocholine (18:0) | mitochondrial membrane | 2.3.1.23 | Hanpo2_17521 | -
r_2663: MLCL (2-16:1, 3-16:1, 4-18:1):PC (1-18:1, 2-16:1) acyltransferase, mitochondrial membrane | monolysocardiolipin (2-16:1, 3-16:1, 4-18:1) + phosphatidylcholine (1-18:1, 2-16:1) <=> cardiolipin (1-16:1, 2-16:1, 3-16:1, 4-18:1) + 1-acylglycerophosphocholine (18:1) | mitochondrial membrane | 2.3.1.23 | Hanpo2_17521 | -
r_2741: MLCL (1-16:1, 2-16:1, 4-18:1):PC (1-16:1, 2-16:1) acyltransferase, mitochondrial membrane | monolysocardiolipin (1-16:1, 2-16:1, 4-18:1) + phosphatidylcholine (1-16:1, 2-16:1) <=> cardiolipin (1-16:1, 2-16:1, 3-16:1, 4-18:1) + 1-acylglycerophosphocholine (16:1) | mitochondrial membrane | 2.3.1.23 | Hanpo2_17521 | -
r_2742: MLCL (1-16:1, 2-16:1, 4-18:1):PC (1-18:0, 2-16:1) acyltransferase, mitochondrial membrane | monolysocardiolipin (1-16:1, 2-16:1, 4-18:1) + phosphatidylcholine (1-18:0, 2-16:1) <=> cardiolipin (1-16:1, 2-16:1, 3-16:1, 4-18:1) + 1-acylglycerophosphocholine (18:0) | mitochondrial membrane | 2.3.1.23 | Hanpo2_17521 | -
r_2743: MLCL (1-16:1, 2-16:1, 4-18:1):PC (1-18:1, 2-16:1) acyltransferase, mitochondrial membrane | monolysocardiolipin (1-16:1, 2-16:1, 4-18:1) + phosphatidylcholine (1-18:1, 2-16:1) <=> cardiolipin (1-16:1, 2-16:1, 3-16:1, 4-18:1) + 1-acylglycerophosphocholine (18:1) | mitochondrial membrane | 2.3.1.23 | Hanpo2_17521 | -
r_2655: MLCL (2-16:1, 3-16:0, 4-18:1):PC (1-18:1, 2-16:1) acyltransferase, mitochondrial membrane | monolysocardiolipin (2-16:1, 3-16:0, 4-18:1) + phosphatidylcholine (1-18:1, 2-16:1) <=> cardiolipin (1-16:1, 2-16:1, 3-16:0, 4-18:1) + 1-acylglycerophosphocholine (18:1) | mitochondrial membrane | 2.3.1.23 | Hanpo2_17521 | -
r_2652: MLCL (2-16:1, 3-16:0, 4-18:1):PC (1-16:0, 2-16:1) acyltransferase, mitochondrial membrane | monolysocardiolipin (2-16:1, 3-16:0, 4-18:1) + phosphatidylcholine (1-16:0, 2-16:1) <=> cardiolipin (1-16:1, 2-16:1, 3-16:0, 4-18:1) + 1-acylglycerophosphocholine (16:0) | mitochondrial membrane | 2.3.1.23 | Hanpo2_17521 | -
r_2654: MLCL (2-16:1, 3-16:0, 4-18:1):PC (1-18:0, 2-16:1) acyltransferase, mitochondrial membrane | monolysocardiolipin (2-16:1, 3-16:0, 4-18:1) + phosphatidylcholine (1-18:0, 2-16:1) <=> cardiolipin (1-16:1, 2-16:1, 3-16:0, 4-18:1) + 1-acylglycerophosphocholine (18:0) | mitochondrial membrane | 2.3.1.23 | Hanpo2_17521 | -
r_2658: MLCL (2-16:1, 3-16:0, 4-18:1):PC (1-18:0, 2-18:1) acyltransferase, mitochondrial membrane | monolysocardiolipin (2-16:1, 3-16:0, 4-18:1) + phosphatidylcholine (1-18:0, 2-18:1) <=> cardiolipin (1-18:1, 2-16:1, 3-16:0, 4-18:1) + 1-acylglycerophosphocholine (18:0) | mitochondrial membrane | 2.3.1.23 | Hanpo2_17521 | -
r_2613: CL (1-18:1, 2-16:1, 3-16:0, 4-18:1) phospholipase (3-position), mitochondrial membrane | H2O + cardiolipin (1-18:1, 2-16:1, 3-16:0, 4-18:1) => H+ + palmitate + monolysocardiolipin (1-18:1, 2-16:1, 4-18:1) | mitochondrial membrane | 3.5.1.- | Hanpo2_44972 | -
r_2772: MLCL (1-18:1, 2-16:1, 4-18:1):PC (1-16:0, 2-16:1) acyltransferase, mitochondrial membrane | monolysocardiolipin (1-18:1, 2-16:1, 4-18:1) + phosphatidylcholine (1-16:0, 2-16:1) <=> cardiolipin (1-18:1, 2-16:1, 3-16:1, 4-18:1) + 1-acylglycerophosphocholine (16:0) | mitochondrial membrane | 2.3.1.23 | Hanpo2_17521 | -
r_2664: MLCL (2-16:1, 3-16:1, 4-18:1):PC (1-16:0, 2-18:1) acyltransferase, mitochondrial membrane | monolysocardiolipin (2-16:1, 3-16:1, 4-18:1) + phosphatidylcholine (1-16:0, 2-18:1) <=> cardiolipin (1-18:1, 2-16:1, 3-16:1, 4-18:1) + 1-acylglycerophosphocholine (16:0) | mitochondrial membrane | 2.3.1.23 | Hanpo2_17521 | -
r_2665: MLCL (2-16:1, 3-16:1, 4-18:1):PC (1-16:1, 2-18:1) acyltransferase, mitochondrial membrane | monolysocardiolipin (2-16:1, 3-16:1, 4-18:1) + phosphatidylcholine (1-16:1, 2-18:1) <=> cardiolipin (1-18:1, 2-16:1, 3-16:1, 4-18:1) + 1-acylglycerophosphocholine (16:1) | mitochondrial membrane | 2.3.1.23 | Hanpo2_17521 | -
r_2666: MLCL (2-16:1, 3-16:1, 4-18:1):PC (1-18:0, 2-18:1) acyltransferase, mitochondrial membrane | monolysocardiolipin (2-16:1, 3-16:1, 4-18:1) + phosphatidylcholine (1-18:0, 2-18:1) <=> cardiolipin (1-18:1, 2-16:1, 3-16:1, 4-18:1) + 1-acylglycerophosphocholine (18:0) | mitochondrial membrane | 2.3.1.23 | Hanpo2_17521 | -
r_2667: MLCL (2-16:1, 3-16:1, 4-18:1):PC (1-18:1, 2-18:1) acyltransferase, mitochondrial membrane | monolysocardiolipin (2-16:1, 3-16:1, 4-18:1) + phosphatidylcholine (1-18:1, 2-18:1) <=> cardiolipin (1-18:1, 2-16:1, 3-16:1, 4-18:1) + 1-acylglycerophosphocholine (18:1) | mitochondrial membrane | 2.3.1.23 | Hanpo2_17521 | -
r_2773: MLCL (1-18:1, 2-16:1, 4-18:1):PC (1-16:1, 2-16:1) acyltransferase, mitochondrial membrane | monolysocardiolipin (1-18:1, 2-16:1, 4-18:1) + phosphatidylcholine (1-16:1, 2-16:1) <=> cardiolipin (1-18:1, 2-16:1, 3-16:1, 4-18:1) + 1-acylglycerophosphocholine (16:1) | mitochondrial membrane | 2.3.1.23 | Hanpo2_17521 | -
r_2774: MLCL (1-18:1, 2-16:1, 4-18:1):PC (1-18:0, 2-16:1) acyltransferase, mitochondrial membrane | monolysocardiolipin (1-18:1, 2-16:1, 4-18:1) + phosphatidylcholine (1-18:0, 2-16:1) <=> cardiolipin (1-18:1, 2-16:1, 3-16:1, 4-18:1) + 1-acylglycerophosphocholine (18:0) | mitochondrial membrane | 2.3.1.23 | Hanpo2_17521 | -
r_2775: MLCL (1-18:1, 2-16:1, 4-18:1):PC (1-18:1, 2-16:1) acyltransferase, mitochondrial membrane | monolysocardiolipin (1-18:1, 2-16:1, 4-18:1) + phosphatidylcholine (1-18:1, 2-16:1) <=> cardiolipin (1-18:1, 2-16:1, 3-16:1, 4-18:1) + 1-acylglycerophosphocholine (18:1) | mitochondrial membrane | 2.3.1.23 | Hanpo2_17521 | -
r_2659: MLCL (2-16:1, 3-16:0, 4-18:1):PC (1-18:1, 2-18:1) acyltransferase, mitochondrial membrane | monolysocardiolipin (2-16:1, 3-16:0, 4-18:1) + phosphatidylcholine (1-18:1, 2-18:1) <=> cardiolipin (1-18:1, 2-16:1, 3-16:0, 4-18:1) + 1-acylglycerophosphocholine (18:1) | mitochondrial membrane | 2.3.1.23 | Hanpo2_17521 | -
r_2656: MLCL (2-16:1, 3-16:0, 4-18:1):PC (1-16:0, 2-18:1) acyltransferase, mitochondrial membrane | monolysocardiolipin (2-16:1, 3-16:0, 4-18:1) + phosphatidylcholine (1-16:0, 2-18:1) <=> cardiolipin (1-18:1, 2-16:1, 3-16:0, 4-18:1) + 1-acylglycerophosphocholine (16:0) | mitochondrial membrane | 2.3.1.23 | Hanpo2_17521 | -
r_2657: MLCL (2-16:1, 3-16:0, 4-18:1):PC (1-16:1, 2-18:1) acyltransferase, mitochondrial membrane | monolysocardiolipin (2-16:1, 3-16:0, 4-18:1) + phosphatidylcholine (1-16:1, 2-18:1) <=> cardiolipin (1-18:1, 2-16:1, 3-16:0, 4-18:1) + 1-acylglycerophosphocholine (16:1) | mitochondrial membrane | 2.3.1.23 | Hanpo2_17521 | -
r_2669: MLCL (2-18:1, 3-16:0, 4-16:1):PC (1-16:1, 2-16:1) acyltransferase, mitochondrial membrane | monolysocardiolipin (2-18:1, 3-16:0, 4-16:1) + phosphatidylcholine (1-16:1, 2-16:1) <=> cardiolipin (1-16:1, 2-18:1, 3-16:0, 4-16:1) + 1-acylglycerophosphocholine (16:1) | mitochondrial membrane | 2.3.1.23 | Hanpo2_17521 | -
r_2617: CL (1-16:1, 2-18:1, 3-16:0, 4-16:1) phospholipase (3-position), mitochondrial membrane | H2O + cardiolipin (1-16:1, 2-18:1, 3-16:0, 4-16:1) => H+ + palmitate + monolysocardiolipin (1-16:1, 2-18:1, 4-16:1) | mitochondrial membrane | 3.5.1.- | Hanpo2_44972 | -
r_2796: MLCL (1-16:1, 2-18:1, 4-16:1):PC (1-16:0, 2-16:1) acyltransferase, mitochondrial membrane | monolysocardiolipin (1-16:1, 2-18:1, 4-16:1) + phosphatidylcholine (1-16:0, 2-16:1) <=> cardiolipin (1-16:1, 2-18:1, 3-16:1, 4-16:1) + 1-acylglycerophosphocholine (16:0) | mitochondrial membrane | 2.3.1.23 | Hanpo2_17521 | -
r_2676: MLCL (2-18:1, 3-16:1, 4-16:1):PC (1-16:0, 2-16:1) acyltransferase, mitochondrial membrane | monolysocardiolipin (2-18:1, 3-16:1, 4-16:1) + phosphatidylcholine (1-16:0, 2-16:1) <=> cardiolipin (1-16:1, 2-18:1, 3-16:1, 4-16:1) + 1-acylglycerophosphocholine (16:0) | mitochondrial membrane | 2.3.1.23 | Hanpo2_17521 | -
r_2677: MLCL (2-18:1, 3-16:1, 4-16:1):PC (1-16:1, 2-16:1) acyltransferase, mitochondrial membrane | monolysocardiolipin (2-18:1, 3-16:1, 4-16:1) + phosphatidylcholine (1-16:1, 2-16:1) <=> cardiolipin (1-16:1, 2-18:1, 3-16:1, 4-16:1) + 1-acylglycerophosphocholine (16:1) | mitochondrial membrane | 2.3.1.23 | Hanpo2_17521 | -
r_2678: MLCL (2-18:1, 3-16:1, 4-16:1):PC (1-18:0, 2-16:1) acyltransferase, mitochondrial membrane | monolysocardiolipin (2-18:1, 3-16:1, 4-16:1) + phosphatidylcholine (1-18:0, 2-16:1) <=> cardiolipin (1-16:1, 2-18:1, 3-16:1, 4-16:1) + 1-acylglycerophosphocholine (18:0) | mitochondrial membrane | 2.3.1.23 | Hanpo2_17521 | -
r_2679: MLCL (2-18:1, 3-16:1, 4-16:1):PC (1-18:1, 2-16:1) acyltransferase, mitochondrial membrane | monolysocardiolipin (2-18:1, 3-16:1, 4-16:1) + phosphatidylcholine (1-18:1, 2-16:1) <=> cardiolipin (1-16:1, 2-18:1, 3-16:1, 4-16:1) + 1-acylglycerophosphocholine (18:1) | mitochondrial membrane | 2.3.1.23 | Hanpo2_17521 | -
r_2797: MLCL (1-16:1, 2-18:1, 4-16:1):PC (1-16:1, 2-16:1) acyltransferase, mitochondrial membrane | monolysocardiolipin (1-16:1, 2-18:1, 4-16:1) + phosphatidylcholine (1-16:1, 2-16:1) <=> cardiolipin (1-16:1, 2-18:1, 3-16:1, 4-16:1) + 1-acylglycerophosphocholine (16:1) | mitochondrial membrane | 2.3.1.23 | Hanpo2_17521 | -
r_2798: MLCL (1-16:1, 2-18:1, 4-16:1):PC (1-18:0, 2-16:1) acyltransferase, mitochondrial membrane | monolysocardiolipin (1-16:1, 2-18:1, 4-16:1) + phosphatidylcholine (1-18:0, 2-16:1) <=> cardiolipin (1-16:1, 2-18:1, 3-16:1, 4-16:1) + 1-acylglycerophosphocholine (18:0) | mitochondrial membrane | 2.3.1.23 | Hanpo2_17521 | -
r_2799: MLCL (1-16:1, 2-18:1, 4-16:1):PC (1-18:1, 2-16:1) acyltransferase, mitochondrial membrane | monolysocardiolipin (1-16:1, 2-18:1, 4-16:1) + phosphatidylcholine (1-18:1, 2-16:1) <=> cardiolipin (1-16:1, 2-18:1, 3-16:1, 4-16:1) + 1-acylglycerophosphocholine (18:1) | mitochondrial membrane | 2.3.1.23 | Hanpo2_17521 | -
r_2671: MLCL (2-18:1, 3-16:0, 4-16:1):PC (1-18:1, 2-16:1) acyltransferase, mitochondrial membrane | monolysocardiolipin (2-18:1, 3-16:0, 4-16:1) + phosphatidylcholine (1-18:1, 2-16:1) <=> cardiolipin (1-16:1, 2-18:1, 3-16:0, 4-16:1) + 1-acylglycerophosphocholine (18:1) | mitochondrial membrane | 2.3.1.23 | Hanpo2_17521 | -
r_2668: MLCL (2-18:1, 3-16:0, 4-16:1):PC (1-16:0, 2-16:1) acyltransferase, mitochondrial membrane | monolysocardiolipin (2-18:1, 3-16:0, 4-16:1) + phosphatidylcholine (1-16:0, 2-16:1) <=> cardiolipin (1-16:1, 2-18:1, 3-16:0, 4-16:1) + 1-acylglycerophosphocholine (16:0) | mitochondrial membrane | 2.3.1.23 | Hanpo2_17521 | -
r_2670: MLCL (2-18:1, 3-16:0, 4-16:1):PC (1-18:0, 2-16:1) acyltransferase, mitochondrial membrane | monolysocardiolipin (2-18:1, 3-16:0, 4-16:1) + phosphatidylcholine (1-18:0, 2-16:1) <=> cardiolipin (1-16:1, 2-18:1, 3-16:0, 4-16:1) + 1-acylglycerophosphocholine (18:0) | mitochondrial membrane | 2.3.1.23 | Hanpo2_17521 | -
r_2674: MLCL (2-18:1, 3-16:0, 4-16:1):PC (1-18:0, 2-18:1) acyltransferase, mitochondrial membrane | monolysocardiolipin (2-18:1, 3-16:0, 4-16:1) + phosphatidylcholine (1-18:0, 2-18:1) <=> 1-acylglycerophosphocholine (18:0) + cardiolipin (1-18:1, 2-18:1, 3-16:0, 4-16:1) | mitochondrial membrane | 2.3.1.23 | Hanpo2_17521 | -
r_2682: MLCL (2-18:1, 3-16:1, 4-16:1):PC (1-18:0, 2-18:1) acyltransferase, mitochondrial membrane | monolysocardiolipin (2-18:1, 3-16:1, 4-16:1) + phosphatidylcholine (1-18:0, 2-18:1) <=> 1-acylglycerophosphocholine (18:0) + cardiolipin (1-18:1, 2-18:1, 3-16:1, 4-16:1) | mitochondrial membrane | 2.3.1.23 | Hanpo2_17521 | -
r_2686: MLCL (2-18:1, 3-18:0, 4-16:1):PC (1-18:0, 2-16:1) acyltransferase, mitochondrial membrane | monolysocardiolipin (2-18:1, 3-18:0, 4-16:1) + phosphatidylcholine (1-18:0, 2-16:1) <=> cardiolipin (1-16:1, 2-18:1, 3-18:0, 4-16:1) + 1-acylglycerophosphocholine (18:0) | mitochondrial membrane | 2.3.1.23 | Hanpo2_17521 | -
r_2618: CL (1-16:1, 2-18:1, 3-18:0, 4-16:1) phospholipase (3-position), mitochondrial membrane | H2O + cardiolipin (1-16:1, 2-18:1, 3-18:0, 4-16:1) => H+ + stearate + monolysocardiolipin (1-16:1, 2-18:1, 4-16:1) | mitochondrial membrane | 3.5.1.- | Hanpo2_44972 | -
r_2800: MLCL (1-16:1, 2-18:1, 4-16:1):PC (1-16:0, 2-18:1) acyltransferase, mitochondrial membrane | monolysocardiolipin (1-16:1, 2-18:1, 4-16:1) + phosphatidylcholine (1-16:0, 2-18:1) <=> cardiolipin (1-16:1, 2-18:1, 3-18:1, 4-16:1) + 1-acylglycerophosphocholine (16:0) | mitochondrial membrane | 2.3.1.23 | Hanpo2_17521 | -
r_2692: MLCL (2-18:1, 3-18:1, 4-16:1):PC (1-16:0, 2-16:1) acyltransferase, mitochondrial membrane | monolysocardiolipin (2-18:1, 3-18:1, 4-16:1) + phosphatidylcholine (1-16:0, 2-16:1) <=> cardiolipin (1-16:1, 2-18:1, 3-18:1, 4-16:1) + 1-acylglycerophosphocholine (16:0) | mitochondrial membrane | 2.3.1.23 | Hanpo2_17521 | -
r_2693: MLCL (2-18:1, 3-18:1, 4-16:1):PC (1-16:1, 2-16:1) acyltransferase, mitochondrial membrane | monolysocardiolipin (2-18:1, 3-18:1, 4-16:1) + phosphatidylcholine (1-16:1, 2-16:1) <=> cardiolipin (1-16:1, 2-18:1, 3-18:1, 4-16:1) + 1-acylglycerophosphocholine (16:1) | mitochondrial membrane | 2.3.1.23 | Hanpo2_17521 | -
r_2694: MLCL (2-18:1, 3-18:1, 4-16:1):PC (1-18:0, 2-16:1) acyltransferase, mitochondrial membrane | monolysocardiolipin (2-18:1, 3-18:1, 4-16:1) + phosphatidylcholine (1-18:0, 2-16:1) <=> cardiolipin (1-16:1, 2-18:1, 3-18:1, 4-16:1) + 1-acylglycerophosphocholine (18:0) | mitochondrial membrane | 2.3.1.23 | Hanpo2_17521 | -
r_2695: MLCL (2-18:1, 3-18:1, 4-16:1):PC (1-18:1, 2-16:1) acyltransferase, mitochondrial membrane | monolysocardiolipin (2-18:1, 3-18:1, 4-16:1) + phosphatidylcholine (1-18:1, 2-16:1) <=> cardiolipin (1-16:1, 2-18:1, 3-18:1, 4-16:1) + 1-acylglycerophosphocholine (18:1) | mitochondrial membrane | 2.3.1.23 | Hanpo2_17521 | -
r_2801: MLCL (1-16:1, 2-18:1, 4-16:1):PC (1-16:1, 2-18:1) acyltransferase, mitochondrial membrane | monolysocardiolipin (1-16:1, 2-18:1, 4-16:1) + phosphatidylcholine (1-16:1, 2-18:1) <=> cardiolipin (1-16:1, 2-18:1, 3-18:1, 4-16:1) + 1-acylglycerophosphocholine (16:1) | mitochondrial membrane | 2.3.1.23 | Hanpo2_17521 | -
r_2802: MLCL (1-16:1, 2-18:1, 4-16:1):PC (1-18:0, 2-18:1) acyltransferase, mitochondrial membrane | monolysocardiolipin (1-16:1, 2-18:1, 4-16:1) + phosphatidylcholine (1-18:0, 2-18:1) <=> cardiolipin (1-16:1, 2-18:1, 3-18:1, 4-16:1) + 1-acylglycerophosphocholine (18:0) | mitochondrial membrane | 2.3.1.23 | Hanpo2_17521 | -
r_2803: MLCL (1-16:1, 2-18:1, 4-16:1):PC (1-18:1, 2-18:1) acyltransferase, mitochondrial membrane | monolysocardiolipin (1-16:1, 2-18:1, 4-16:1) + phosphatidylcholine (1-18:1, 2-18:1) <=> cardiolipin (1-16:1, 2-18:1, 3-18:1, 4-16:1) + 1-acylglycerophosphocholine (18:1) | mitochondrial membrane | 2.3.1.23 | Hanpo2_17521 | -
r_2675: MLCL (2-18:1, 3-16:0, 4-16:1):PC (1-18:1, 2-18:1) acyltransferase, mitochondrial membrane | monolysocardiolipin (2-18:1, 3-16:0, 4-16:1) + phosphatidylcholine (1-18:1, 2-18:1) <=> 1-acylglycerophosphocholine (18:1) + cardiolipin (1-18:1, 2-18:1, 3-16:0, 4-16:1) | mitochondrial membrane | 2.3.1.23 | Hanpo2_17521 | -
r_2683: MLCL (2-18:1, 3-16:1, 4-16:1):PC (1-18:1, 2-18:1) acyltransferase, mitochondrial membrane | monolysocardiolipin (2-18:1, 3-16:1, 4-16:1) + phosphatidylcholine (1-18:1, 2-18:1) <=> 1-acylglycerophosphocholine (18:1) + cardiolipin (1-18:1, 2-18:1, 3-16:1, 4-16:1) | mitochondrial membrane | 2.3.1.23 | Hanpo2_17521 | -
r_2687: MLCL (2-18:1, 3-18:0, 4-16:1):PC (1-18:1, 2-16:1) acyltransferase, mitochondrial membrane | monolysocardiolipin (2-18:1, 3-18:0, 4-16:1) + phosphatidylcholine (1-18:1, 2-16:1) <=> cardiolipin (1-16:1, 2-18:1, 3-18:0, 4-16:1) + 1-acylglycerophosphocholine (18:1) | mitochondrial membrane | 2.3.1.23 | Hanpo2_17521 | -
r_2684: MLCL (2-18:1, 3-18:0, 4-16:1):PC (1-16:0, 2-16:1) acyltransferase, mitochondrial membrane | monolysocardiolipin (2-18:1, 3-18:0, 4-16:1) + phosphatidylcholine (1-16:0, 2-16:1) <=> cardiolipin (1-16:1, 2-18:1, 3-18:0, 4-16:1) + 1-acylglycerophosphocholine (16:0) | mitochondrial membrane | 2.3.1.23 | Hanpo2_17521 | -
r_2685: MLCL (2-18:1, 3-18:0, 4-16:1):PC (1-16:1, 2-16:1) acyltransferase, mitochondrial membrane | monolysocardiolipin (2-18:1, 3-18:0, 4-16:1) + phosphatidylcholine (1-16:1, 2-16:1) <=> cardiolipin (1-16:1, 2-18:1, 3-18:0, 4-16:1) + 1-acylglycerophosphocholine (16:1) | mitochondrial membrane | 2.3.1.23 | Hanpo2_17521 | -
r_2673: MLCL (2-18:1, 3-16:0, 4-16:1):PC (1-16:1, 2-18:1) acyltransferase, mitochondrial membrane | monolysocardiolipin (2-18:1, 3-16:0, 4-16:1) + phosphatidylcholine (1-16:1, 2-18:1) <=> 1-acylglycerophosphocholine (16:1) + cardiolipin (1-18:1, 2-18:1, 3-16:0, 4-16:1) | mitochondrial membrane | 2.3.1.23 | Hanpo2_17521 | -
r_2681: MLCL (2-18:1, 3-16:1, 4-16:1):PC (1-16:1, 2-18:1) acyltransferase, mitochondrial membrane | monolysocardiolipin (2-18:1, 3-16:1, 4-16:1) + phosphatidylcholine (1-16:1, 2-18:1) <=> 1-acylglycerophosphocholine (16:1) + cardiolipin (1-18:1, 2-18:1, 3-16:1, 4-16:1) | mitochondrial membrane | 2.3.1.23 | Hanpo2_17521 | -
r_2689: MLCL (2-18:1, 3-18:0, 4-16:1):PC (1-16:1, 2-18:1) acyltransferase, mitochondrial membrane | monolysocardiolipin (2-18:1, 3-18:0, 4-16:1) + phosphatidylcholine (1-16:1, 2-18:1) <=> 1-acylglycerophosphocholine (16:1) + cardiolipin (1-18:1, 2-18:1, 3-18:0, 4-16:1) | mitochondrial membrane | 2.3.1.23 | Hanpo2_17521 | -
r_2697: MLCL (2-18:1, 3-18:1, 4-16:1):PC (1-16:1, 2-18:1) acyltransferase, mitochondrial membrane | monolysocardiolipin (2-18:1, 3-18:1, 4-16:1) + phosphatidylcholine (1-16:1, 2-18:1) <=> 1-acylglycerophosphocholine (16:1) + cardiolipin (1-18:1, 2-18:1, 3-18:1, 4-16:1) | mitochondrial membrane | 2.3.1.23 | Hanpo2_17521 | -
r_2701: MLCL (2-18:1, 3-16:0, 4-18:1):PC (1-16:1, 2-16:1) acyltransferase, mitochondrial membrane | monolysocardiolipin (2-18:1, 3-16:0, 4-18:1) + phosphatidylcholine (1-16:1, 2-16:1) <=> cardiolipin (1-16:1, 2-18:1, 3-16:0, 4-18:1) + 1-acylglycerophosphocholine (16:1) | mitochondrial membrane | 2.3.1.23 | Hanpo2_17521 | -
r_2619: CL (1-16:1, 2-18:1, 3-16:0, 4-18:1) phospholipase (3-position), mitochondrial membrane | H2O + cardiolipin (1-16:1, 2-18:1, 3-16:0, 4-18:1) => H+ + palmitate + monolysocardiolipin (1-16:1, 2-18:1, 4-18:1) | mitochondrial membrane | 3.5.1.- | Hanpo2_44972 | -
r_2804: MLCL (1-16:1, 2-18:1, 4-18:1):PC (1-16:0, 2-16:1) acyltransferase, mitochondrial membrane | monolysocardiolipin (1-16:1, 2-18:1, 4-18:1) + phosphatidylcholine (1-16:0, 2-16:1) <=> cardiolipin (1-16:1, 2-18:1, 3-16:1, 4-18:1) + 1-acylglycerophosphocholine (16:0) | mitochondrial membrane | 2.3.1.23 | Hanpo2_17521 | -
r_2708: MLCL (2-18:1, 3-16:1, 4-18:1):PC (1-16:0, 2-16:1) acyltransferase, mitochondrial membrane | monolysocardiolipin (2-18:1, 3-16:1, 4-18:1) + phosphatidylcholine (1-16:0, 2-16:1) <=> cardiolipin (1-16:1, 2-18:1, 3-16:1, 4-18:1) + 1-acylglycerophosphocholine (16:0) | mitochondrial membrane | 2.3.1.23 | Hanpo2_17521 | -
r_2709: MLCL (2-18:1, 3-16:1, 4-18:1):PC (1-16:1, 2-16:1) acyltransferase, mitochondrial membrane | monolysocardiolipin (2-18:1, 3-16:1, 4-18:1) + phosphatidylcholine (1-16:1, 2-16:1) <=> cardiolipin (1-16:1, 2-18:1, 3-16:1, 4-18:1) + 1-acylglycerophosphocholine (16:1) | mitochondrial membrane | 2.3.1.23 | Hanpo2_17521 | -
r_2710: MLCL (2-18:1, 3-16:1, 4-18:1):PC (1-18:0, 2-16:1) acyltransferase, mitochondrial membrane | monolysocardiolipin (2-18:1, 3-16:1, 4-18:1) + phosphatidylcholine (1-18:0, 2-16:1) <=> cardiolipin (1-16:1, 2-18:1, 3-16:1, 4-18:1) + 1-acylglycerophosphocholine (18:0) | mitochondrial membrane | 2.3.1.23 | Hanpo2_17521 | -
r_2711: MLCL (2-18:1, 3-16:1, 4-18:1):PC (1-18:1, 2-16:1) acyltransferase, mitochondrial membrane | monolysocardiolipin (2-18:1, 3-16:1, 4-18:1) + phosphatidylcholine (1-18:1, 2-16:1) <=> cardiolipin (1-16:1, 2-18:1, 3-16:1, 4-18:1) + 1-acylglycerophosphocholine (18:1) | mitochondrial membrane | 2.3.1.23 | Hanpo2_17521 | -
r_2805: MLCL (1-16:1, 2-18:1, 4-18:1):PC (1-16:1, 2-16:1) acyltransferase, mitochondrial membrane | monolysocardiolipin (1-16:1, 2-18:1, 4-18:1) + phosphatidylcholine (1-16:1, 2-16:1) <=> cardiolipin (1-16:1, 2-18:1, 3-16:1, 4-18:1) + 1-acylglycerophosphocholine (16:1) | mitochondrial membrane | 2.3.1.23 | Hanpo2_17521 | -
r_2806: MLCL (1-16:1, 2-18:1, 4-18:1):PC (1-18:0, 2-16:1) acyltransferase, mitochondrial membrane | monolysocardiolipin (1-16:1, 2-18:1, 4-18:1) + phosphatidylcholine (1-18:0, 2-16:1) <=> cardiolipin (1-16:1, 2-18:1, 3-16:1, 4-18:1) + 1-acylglycerophosphocholine (18:0) | mitochondrial membrane | 2.3.1.23 | Hanpo2_17521 | -
r_2807: MLCL (1-16:1, 2-18:1, 4-18:1):PC (1-18:1, 2-16:1) acyltransferase, mitochondrial membrane | monolysocardiolipin (1-16:1, 2-18:1, 4-18:1) + phosphatidylcholine (1-18:1, 2-16:1) <=> cardiolipin (1-16:1, 2-18:1, 3-16:1, 4-18:1) + 1-acylglycerophosphocholine (18:1) | mitochondrial membrane | 2.3.1.23 | Hanpo2_17521 | -
r_2691: MLCL (2-18:1, 3-18:0, 4-16:1):PC (1-18:1, 2-18:1) acyltransferase, mitochondrial membrane | monolysocardiolipin (2-18:1, 3-18:0, 4-16:1) + phosphatidylcholine (1-18:1, 2-18:1) <=> 1-acylglycerophosphocholine (18:1) + cardiolipin (1-18:1, 2-18:1, 3-18:0, 4-16:1) | mitochondrial membrane | 2.3.1.23 | Hanpo2_17521 | -
r_2699: MLCL (2-18:1, 3-18:1, 4-16:1):PC (1-18:1, 2-18:1) acyltransferase, mitochondrial membrane | monolysocardiolipin (2-18:1, 3-18:1, 4-16:1) + phosphatidylcholine (1-18:1, 2-18:1) <=> 1-acylglycerophosphocholine (18:1) + cardiolipin (1-18:1, 2-18:1, 3-18:1, 4-16:1) | mitochondrial membrane | 2.3.1.23 | Hanpo2_17521 | -
r_2703: MLCL (2-18:1, 3-16:0, 4-18:1):PC (1-18:1, 2-16:1) acyltransferase, mitochondrial membrane | monolysocardiolipin (2-18:1, 3-16:0, 4-18:1) + phosphatidylcholine (1-18:1, 2-16:1) <=> cardiolipin (1-16:1, 2-18:1, 3-16:0, 4-18:1) + 1-acylglycerophosphocholine (18:1) | mitochondrial membrane | 2.3.1.23 | Hanpo2_17521 | -
r_2700: MLCL (2-18:1, 3-16:0, 4-18:1):PC (1-16:0, 2-16:1) acyltransferase, mitochondrial membrane | monolysocardiolipin (2-18:1, 3-16:0, 4-18:1) + phosphatidylcholine (1-16:0, 2-16:1) <=> cardiolipin (1-16:1, 2-18:1, 3-16:0, 4-18:1) + 1-acylglycerophosphocholine (16:0) | mitochondrial membrane | 2.3.1.23 | Hanpo2_17521 | -
r_2702: MLCL (2-18:1, 3-16:0, 4-18:1):PC (1-18:0, 2-16:1) acyltransferase, mitochondrial membrane | monolysocardiolipin (2-18:1, 3-16:0, 4-18:1) + phosphatidylcholine (1-18:0, 2-16:1) <=> cardiolipin (1-16:1, 2-18:1, 3-16:0, 4-18:1) + 1-acylglycerophosphocholine (18:0) | mitochondrial membrane | 2.3.1.23 | Hanpo2_17521 | -
r_2690: MLCL (2-18:1, 3-18:0, 4-16:1):PC (1-18:0, 2-18:1) acyltransferase, mitochondrial membrane | monolysocardiolipin (2-18:1, 3-18:0, 4-16:1) + phosphatidylcholine (1-18:0, 2-18:1) <=> 1-acylglycerophosphocholine (18:0) + cardiolipin (1-18:1, 2-18:1, 3-18:0, 4-16:1) | mitochondrial membrane | 2.3.1.23 | Hanpo2_17521 | -
r_2698: MLCL (2-18:1, 3-18:1, 4-16:1):PC (1-18:0, 2-18:1) acyltransferase, mitochondrial membrane | monolysocardiolipin (2-18:1, 3-18:1, 4-16:1) + phosphatidylcholine (1-18:0, 2-18:1) <=> 1-acylglycerophosphocholine (18:0) + cardiolipin (1-18:1, 2-18:1, 3-18:1, 4-16:1) | mitochondrial membrane | 2.3.1.23 | Hanpo2_17521 | -
r_2706: MLCL (2-18:1, 3-16:0, 4-18:1):PC (1-18:0, 2-18:1) acyltransferase, mitochondrial membrane | monolysocardiolipin (2-18:1, 3-16:0, 4-18:1) + phosphatidylcholine (1-18:0, 2-18:1) <=> 1-acylglycerophosphocholine (18:0) + cardiolipin (1-18:1, 2-18:1, 3-16:0, 4-18:1) | mitochondrial membrane | 2.3.1.23 | Hanpo2_17521 | -
r_2714: MLCL (2-18:1, 3-16:1, 4-18:1):PC (1-18:0, 2-18:1) acyltransferase, mitochondrial membrane | monolysocardiolipin (2-18:1, 3-16:1, 4-18:1) + phosphatidylcholine (1-18:0, 2-18:1) <=> 1-acylglycerophosphocholine (18:0) + cardiolipin (1-18:1, 2-18:1, 3-16:1, 4-18:1) | mitochondrial membrane | 2.3.1.23 | Hanpo2_17521 | -
r_2718: MLCL (1-16:0, 2-16:1, 4-16:1):PC (1-18:0, 2-16:1) acyltransferase, mitochondrial membrane | monolysocardiolipin (1-16:0, 2-16:1, 4-16:1) + phosphatidylcholine (1-18:0, 2-16:1) <=> cardiolipin (1-16:0, 2-16:1, 3-16:1, 4-16:1) + 1-acylglycerophosphocholine (18:0) | mitochondrial membrane | 2.3.1.23 | Hanpo2_17521 | -
r_2585: CL (1-16:0, 2-16:1, 3-16:1, 4-16:1) phospholipase (1-position), mitochondrial membrane | H2O + cardiolipin (1-16:0, 2-16:1, 3-16:1, 4-16:1) => H+ + palmitate + monolysocardiolipin (2-16:1, 3-16:1, 4-16:1) | mitochondrial membrane | 3.5.1.- | Hanpo2_44972 | -
r_2716: MLCL (1-16:0, 2-16:1, 4-16:1):PC (1-16:0, 2-16:1) acyltransferase, mitochondrial membrane | monolysocardiolipin (1-16:0, 2-16:1, 4-16:1) + phosphatidylcholine (1-16:0, 2-16:1) <=> cardiolipin (1-16:0, 2-16:1, 3-16:1, 4-16:1) + 1-acylglycerophosphocholine (16:0) | mitochondrial membrane | 2.3.1.23 | Hanpo2_17521 | -
r_2717: MLCL (1-16:0, 2-16:1, 4-16:1):PC (1-16:1, 2-16:1) acyltransferase, mitochondrial membrane | monolysocardiolipin (1-16:0, 2-16:1, 4-16:1) + phosphatidylcholine (1-16:1, 2-16:1) <=> cardiolipin (1-16:0, 2-16:1, 3-16:1, 4-16:1) + 1-acylglycerophosphocholine (16:1) | mitochondrial membrane | 2.3.1.23 | Hanpo2_17521 | -